Pathway: Drug metabolism - other enzymes - Pediculus humanus corporis (human body louse)
KEGG pathway phu00983
Organism: Pediculus humanus corporis (human body louse) (Eukaryotes > Animals > Insects > other Insecta)
The steps and any description are KEGG's general ones. This genome's genes are matched to them by orthology.
Class: Metabolism > Xenobiotics biodegradation and metabolism

[Reactions]
* 5'-Deoxy-5-fluorocytidine => Doxifluridine (JP19/INN). 5'-Deoxy-5-fluorocytidine + H2O <=> 5'-Deoxy-5-fluorouridine + Ammonia (R08221, EC 3.5.4.5). Catalysed by cytidine deaminase: Phum_PHUM268830.
* Doxifluridine (JP19/INN) => Fluorouracil (JP19/USP/INN). 5'-Deoxy-5-fluorouridine + Orthophosphate <=> 5-FU + 5-Deoxyribose-1-phosphate (R08222, EC 2.4.2.4). Catalysed by thymidine phosphorylase: Phum_PHUM387870.
* Fluorouracil (JP19/USP/INN) => 5,6-Dihydro-5-fluorouracil. 5-FU + NADPH + H+ <=> 5,6-Dihydro-5-fluorouracil + NADP+ (R08226, EC 1.3.1.2). Catalysed by dihydropyrimidine dehydrogenase (NADP+): Phum_PHUM424200.
* 5,6-Dihydro-5-fluorouracil => alpha-Fluoro-beta-ureidopropionic acid. 5,6-Dihydro-5-fluorouracil + H2O <=> alpha-Fluoro-beta-ureidopropionic acid (R08227, EC 3.5.2.2). Catalysed by dihydropyrimidinase: Phum_PHUM513380.
* alpha-Fluoro-beta-ureidopropionic acid => alpha-Fluoro-beta-alanine. alpha-Fluoro-beta-ureidopropionic acid + H2O <=> alpha-Fluoro-beta-alanine + CO2 + Ammonia (R08228, EC 3.5.1.6). Catalysed by beta-ureidopropionase: Phum_PHUM200820.
* Fluorouracil (JP19/USP/INN) <=> 5-Fluorouridine. 5-FU + alpha-D-Ribose 1-phosphate <=> 5-Fluorouridine + Orthophosphate (R08229, EC 2.4.2.3). Catalysed by uridine phosphorylase: Phum_PHUM411930.
* 5-Fluorouridine => 5-Fluorouridine monophosphate. 5-Fluorouridine + ATP <=> 5-Fluorouridine monophosphate + ADP (R08232, EC 2.7.1.48). Catalysed by uridine kinase: Phum_PHUM521180, Phum_PHUM195500.
* 5-Fluorouridine monophosphate => 5-Fluorouridine diphosphate. ATP + 5-Fluorouridine monophosphate <=> ADP + 5-Fluorouridine diphosphate (R11891, EC 2.7.4.14). Catalysed by UMP-CMP kinase: Phum_PHUM537040.
* 5-Fluorouridine diphosphate => 5-Fluorodeoxyuridine diphosphate. 5-Fluorodeoxyuridine diphosphate + Thioredoxin disulfide + H2O <=> 5-Fluorouridine diphosphate + Thioredoxin (R11893, EC 1.17.4.1). Catalysed by ribonucleoside-diphosphate reductase subunit M1: Phum_PHUM350970; ribonucleoside-diphosphate reductase subunit M2: Phum_PHUM293080.
* 5-Fluorodeoxyuridine diphosphate => 5-Fluorodeoxyuridine triphosphate. ATP + 5-Fluorodeoxyuridine diphosphate <=> ADP + 5-Fluorodeoxyuridine triphosphate (R11895, EC 2.7.4.6). Catalysed by nucleoside-diphosphate kinase: Phum_PHUM280220, Phum_PHUM280110, Phum_PHUM002520, Phum_PHUM126160.
* 5-Fluorodeoxyuridine triphosphate => 5-Fluorodeoxyuridine monophosphate. 5-Fluorodeoxyuridine triphosphate + H2O <=> 5-Fluorodeoxyuridine monophosphate + Diphosphate (R11896, EC 3.6.1.23). Catalysed by dUTP diphosphatase: Phum_PHUM301390.
* 5-Fluorodeoxyuridine monophosphate => 5-Fluorodeoxyuridine diphosphate. ATP + 5-Fluorodeoxyuridine monophosphate <=> ADP + 5-Fluorodeoxyuridine diphosphate (R11892, EC 2.7.4.14). Catalysed by UMP-CMP kinase: Phum_PHUM537040.
* 5-Fluorouridine diphosphate => 5-Fluorouridine triphosphate. ATP + 5-Fluorouridine diphosphate <=> ADP + 5-Fluorouridine triphosphate (R11894, EC 2.7.4.6). Catalysed by nucleoside-diphosphate kinase: Phum_PHUM280220, Phum_PHUM280110, Phum_PHUM002520, Phum_PHUM126160.
* Fluorouracil (JP19/USP/INN) <=> Floxuridine (USP/INN). 5-FU + 2-Deoxy-D-ribose 1-phosphate <=> 5-Fluorodeoxyuridine + Orthophosphate (R08230, EC 2.4.2.4). Catalysed by thymidine phosphorylase: Phum_PHUM387870.
* Floxuridine (USP/INN) => 5-Fluorodeoxyuridine monophosphate. 5-Fluorodeoxyuridine + ATP <=> 5-Fluorodeoxyuridine monophosphate + ADP (R08233, EC 2.7.1.21). Catalysed by thymidine kinase: Phum_PHUM578870.
* Fluorouracil (JP19/USP/INN) => 5-Fluorouridine monophosphate. 5-FU + 5-Phospho-alpha-D-ribose 1-diphosphate <=> 5-Fluorouridine monophosphate + Diphosphate (R08231, EC 2.4.2.10). Catalysed by uridine monophosphate synthetase: Phum_PHUM430300.
* Mercaptopurine (INN) => 6-Thiourate. 6-Mercaptopurine + 2 H2O + 2 Oxygen <=> 6-Thiourate + 2 Hydrogen peroxide (R08235, EC 1.17.3.2). Catalysed by xanthine dehydrogenase/oxidase: Phum_PHUM299090.
* 6-Thioinosine-5'-monophosphate => 6-Thioxanthine 5'-monophosphate. 6-Thioinosine-5'-monophosphate + NAD+ + H2O <=> 6-Thioxanthine 5'-monophosphate + NADH + H+ (R08240, EC 1.1.1.205). Catalysed by IMP dehydrogenase: Phum_PHUM147620, Phum_PHUM097460.
* 6-Thioxanthine 5'-monophosphate => 6-Thioguanosine monophosphate. 6-Thioxanthine 5'-monophosphate + ATP + L-Glutamine + H2O <=> 6-Thioguanosine monophosphate + AMP + Diphosphate + L-Glutamate (R08244, EC 6.3.5.2). Catalysed by GMP synthase (glutamine-hydrolysing): Phum_PHUM333140.
* 6-Mercaptopurine ribonucleoside triphosphate => 6-Thioinosine-5'-monophosphate. 6-Mercaptopurine ribonucleoside triphosphate + H2O <=> 6-Thioinosine-5'-monophosphate + Diphosphate (R08243, EC 3.6.1.66). Catalysed by XTP/dITP diphosphohydrolase: Phum_PHUM462900.
* Hepatotoxins => R-S-Glutathione. Hepatotoxins + Glutathione <=> R-S-Glutathione (R11905, EC 2.5.1.18). Catalysed by glutathione S-transferase: Phum_PHUM454040, Phum_PHUM080470, Phum_PHUM189430, Phum_PHUM361810, Phum_PHUM097960, Phum_PHUM333090, Phum_PHUM189440.
* SN-38 => SN38 glucuronide. SN-38 + UDP-glucuronate <=> SN38 glucuronide + UDP (R08259, EC 2.4.1.17). Catalysed by glucuronosyltransferase: Phum_PHUM296780, Phum_PHUM177490.
* SN38 glucuronide => SN-38. SN38 glucuronide + H2O <=> SN-38 + D-Glucuronate (R08260, EC 3.2.1.31). Catalysed by beta-glucuronidase: Phum_PHUM438970.
